Chamelea gallina
================

Carbohydrate-active enzymes of this genome, by CAZy family (locus or protein name [GenBank protein]).
Taxonomy ID: 138984
Lineage: cellular organisms; Eukaryota; Opisthokonta; Metazoa; Eumetazoa; Bilateria; Protostomia; Spiralia; Lophotrochozoa; Mollusca; Bivalvia; Autobranchia; Heteroconchia; Euheterodonta; Imparidentia; Neoheterodontei; Venerida; Veneroidea; Veneridae; Chamelea
Glycoside Hydrolases (GH) in 210 proteins; GlycosylTransferases (GT) in 332 proteins; Polysaccharide Lyases (PL) in 1 proteins; Carbohydrate Esterases (CE) in 11 proteins; Auxiliary Activitys (AA) in 42 proteins; Carbohydrate-Binding Modules (CBM) in 126 proteins

GH1 (1): CGAL_LOCUS3246 [CAN1443226.1]
GH1+GH1 (1): CGAL_LOCUS3245 [CAN1443225.1]
GH1+GH1+GH1+GH1+GH1+GH1 (2): CGAL_LOCUS3251 (fragment) [CAN1443231.1]; CGAL_LOCUS3247 (fragment) [CAN1443227.1]
GH2 (4): CGAL_LOCUS12198 (fragment) [CAN1454928.1]; CGAL_LOCUS12388 [CAN1455118.1]; CGAL_LOCUS12188 (fragment) [CAN1454918.1]; CGAL_LOCUS2161 [CAN1442141.1]
GH3 (2): CGAL_LOCUS24850 [CAN1468045.1]; CGAL_LOCUS25693 [CAN1468888.1]
GH5 (3): CGAL_LOCUS9569 (fragment) [CAN1449653.1]; CGAL_LOCUS14268 [CAN1456998.1]; CGAL_LOCUS8433 (fragment) [CAN1448517.1]
GH9 (3): CGAL_LOCUS28581 [CAN1472483.1]; CGAL_LOCUS20143 [CAN1462873.1]; CGAL_LOCUS28580 (fragment) [CAN1472481.1]
GH10 (2): CGAL_LOCUS435 (fragment) [CAN1440415.1]; CGAL_LOCUS436 (fragment) [CAN1440416.1]
GH13 (10): CGAL_LOCUS32140 (fragment) [CAN1478112.1]; CGAL_LOCUS6570 [CAN1446654.1]; CGAL_LOCUS9136 (fragment) [CAN1449220.1]; CGAL_LOCUS20065 [CAN1462795.1]; CGAL_LOCUS6571 [CAN1446655.1]; CGAL_LOCUS9027 [CAN1449111.1]; CGAL_LOCUS23056 (fragment) [CAN1466579.1]; CGAL_LOCUS23055 (fragment) [CAN1466578.1]; CGAL_LOCUS6569 [CAN1446653.1]; CGAL_LOCUS9026 [CAN1449110.1]
GH13+GH133 (1): CGAL_LOCUS23054 (fragment) [CAN1466577.1]
GH16 (9): CGAL_LOCUS1035 (fragment) [CAN1441015.1]; CGAL_LOCUS1034 (fragment) [CAN1441014.1]; CGAL_LOCUS1036 (fragment) [CAN1441016.1]; CGAL_LOCUS8347 (fragment) [CAN1448431.1]; CGAL_LOCUS1039 [CAN1441019.1]; CGAL_LOCUS8348 (fragment) [CAN1448432.1]; CGAL_LOCUS1038 (fragment) [CAN1441018.1]; CGAL_LOCUS1037 (fragment) [CAN1441017.1]; CGAL_LOCUS1443 [CAN1441423.1]
GH18 (12): CGAL_LOCUS23386 [CAN1466909.1]; CGAL_LOCUS34268 [CAN1480240.1]; CGAL_LOCUS12464 [CAN1455194.1]; CGAL_LOCUS9282 [CAN1449366.1]; CGAL_LOCUS33834 (fragment) [CAN1479806.1]; CGAL_LOCUS11118 [CAN1453159.1]; CGAL_LOCUS17360 [CAN1460090.1]; CGAL_LOCUS1794 [CAN1441774.1]; CGAL_LOCUS17272 [CAN1460002.1]; CGAL_LOCUS17505 [CAN1460235.1]; CGAL_LOCUS10824 [CAN1452571.1]; CGAL_LOCUS17503 [CAN1460233.1]
GH18+CBM14 (2): CGAL_LOCUS17271 [CAN1460001.1]; CGAL_LOCUS17274 [CAN1460004.1]
GH18+CBM14+CBM14 (1): CGAL_LOCUS17273 [CAN1460003.1]
GH18+CBM14+CBM14+CBM14+CBM14 (1): CGAL_LOCUS28227 [CAN1471332.1]
GH18+GH18+CBM14 (1): CGAL_LOCUS28226 [CAN1471331.1]
GH20 (10): CGAL_LOCUS34222 [CAN1480194.1]; CGAL_LOCUS15071 [CAN1457801.1]; CGAL_LOCUS14725 [CAN1457455.1]; CGAL_LOCUS6884 [CAN1446968.1]; CGAL_LOCUS34220 [CAN1480192.1]; CGAL_LOCUS265 [CAN1440245.1]; CGAL_LOCUS769 (fragment) [CAN1440749.1]; CGAL_LOCUS263 (fragment) [CAN1440243.1]; CGAL_LOCUS5221 [CAN1445201.1]; CGAL_LOCUS27653 [CAN1470758.1]
GH20+GH20 (2): CGAL_LOCUS19503 (fragment) [CAN1462233.1]; CGAL_LOCUS19515 [CAN1462245.1]
GH22 (9): CGAL_LOCUS3626 [CAN1443606.1]; CGAL_LOCUS32974 [CAN1478946.1]; CGAL_LOCUS22438 [CAN1465640.1]; CGAL_LOCUS34378 (fragment) [CAN1480350.1]; CGAL_LOCUS1638 [CAN1441618.1]; CGAL_LOCUS34367 [CAN1480339.1]; CGAL_LOCUS17863 (fragment) [CAN1460593.1]; CGAL_LOCUS34370 (fragment) [CAN1480342.1]; CGAL_LOCUS34377 (fragment) [CAN1480349.1]
GH22+GH22 (1): CGAL_LOCUS34368 (fragment) [CAN1480340.1]
GH24 (3): CGAL_LOCUS22357 [CAN1465478.1]; CGAL_LOCUS5852 [CAN1445832.1]; CGAL_LOCUS10840 [CAN1452603.1]
GH26 (1): CGAL_LOCUS6287 (fragment) [CAN1446371.1]
GH27 (12): CGAL_LOCUS30988 [CAN1476960.1]; CGAL_LOCUS30484 [CAN1476456.1]; CGAL_LOCUS31163 (fragment) [CAN1477135.1]; CGAL_LOCUS31162 [CAN1477134.1]; CGAL_LOCUS32214 [CAN1478186.1]; CGAL_LOCUS31164 (fragment) [CAN1477136.1]; CGAL_LOCUS31275 [CAN1477247.1]; CGAL_LOCUS31261 [CAN1477233.1]; CGAL_LOCUS31273 [CAN1477245.1]; CGAL_LOCUS31260 [CAN1477232.1]; CGAL_LOCUS31272 [CAN1477244.1]; CGAL_LOCUS30662 [CAN1476634.1]
GH29 (2): CGAL_LOCUS4047 [CAN1444027.1]; CGAL_LOCUS4193 [CAN1444173.1]
GH30 (4): CGAL_LOCUS22523 (fragment) [CAN1465810.1]; CGAL_LOCUS22587 (fragment) [CAN1465938.1]; CGAL_LOCUS22586 [CAN1465936.1]; CGAL_LOCUS22588 (fragment) [CAN1465940.1]
GH31 (4): CGAL_LOCUS8942 [CAN1449026.1]; CGAL_LOCUS10322 [CAN1450406.1]; CGAL_LOCUS17884 [CAN1460614.1]; CGAL_LOCUS3949 [CAN1443929.1]
GH31+GH31+GH31 (1): CGAL_LOCUS22481 [CAN1465726.1]
GH35 (3): CGAL_LOCUS31326 [CAN1477298.1]; CGAL_LOCUS19729 [CAN1462459.1]; CGAL_LOCUS12281 [CAN1455011.1]
GH37 (1): CGAL_LOCUS35825 (fragment) [CAN1481797.1]
GH38 (20): CGAL_LOCUS17124 (fragment) [CAN1459854.1]; CGAL_LOCUS17125 (fragment) [CAN1459855.1]; CGAL_LOCUS35897 (fragment) [CAN1481869.1]; CGAL_LOCUS27846 [CAN1470951.1]; CGAL_LOCUS19322 [CAN1462052.1]; CGAL_LOCUS33710 [CAN1479682.1]; CGAL_LOCUS13826 [CAN1456556.1]; CGAL_LOCUS16218 [CAN1458948.1]; CGAL_LOCUS9067 (fragment) [CAN1449151.1]; CGAL_LOCUS27193 (fragment) [CAN1470298.1]; CGAL_LOCUS35704 [CAN1481676.1]; CGAL_LOCUS35904 [CAN1481876.1]; CGAL_LOCUS24867 (fragment) [CAN1468062.1]; CGAL_LOCUS22211 (fragment) [CAN1465186.1]; CGAL_LOCUS15770 (fragment) [CAN1458500.1]; CGAL_LOCUS35703 (fragment) [CAN1481675.1]; CGAL_LOCUS25470 (fragment) [CAN1468665.1]; CGAL_LOCUS8329 (fragment) [CAN1448413.1]; CGAL_LOCUS8328 [CAN1448412.1]; CGAL_LOCUS24870 (fragment) [CAN1468065.1]
GH39 (1): CGAL_LOCUS27189 [CAN1470294.1]
GH45 (5): CGAL_LOCUS28853 [CAN1473027.1]; CGAL_LOCUS29833 (fragment) [CAN1474987.1]; CGAL_LOCUS28852 [CAN1473025.1]; CGAL_LOCUS29832 (fragment) [CAN1474985.1]; CGAL_LOCUS35021 [CAN1480993.1]
GH47 (5): CGAL_LOCUS26179 (fragment) [CAN1469374.1]; CGAL_LOCUS33820 [CAN1479792.1]; CGAL_LOCUS8466 [CAN1448550.1]; CGAL_LOCUS4062 [CAN1444042.1]; CGAL_LOCUS7584 [CAN1447668.1]
GH59 (3): CGAL_LOCUS26600 (fragment) [CAN1469705.1]; CGAL_LOCUS27847 [CAN1470952.1]; CGAL_LOCUS27047 [CAN1470152.1]
GH65 (3): CGAL_LOCUS16502 [CAN1459232.1]; CGAL_LOCUS13921 [CAN1456651.1]; CGAL_LOCUS13923 [CAN1456653.1]
GH76 (1): CGAL_LOCUS31944 [CAN1477916.1]
GH79 (1): CGAL_LOCUS27988 [CAN1471093.1]
GH81 (2): CGAL_LOCUS3332 (fragment) [CAN1443312.1]; CGAL_LOCUS3331 (fragment) [CAN1443311.1]
GH84 (1): CGAL_LOCUS27341 [CAN1470446.1]
GH85 (1): CGAL_LOCUS18507 [CAN1461237.1]
GH89 (2): CGAL_LOCUS23645 (fragment) [CAN1467168.1]; CGAL_LOCUS23646 [CAN1467169.1]
GH99 (1): CGAL_LOCUS24840 (fragment) [CAN1468035.1]
GH114 (1): CGAL_LOCUS1395 (fragment) [CAN1441375.1]
GH116 (1): CGAL_LOCUS14961 [CAN1457691.1]
GH128 (25): CGAL_LOCUS3361 [CAN1443341.1]; CGAL_LOCUS19277 (fragment) [CAN1462007.1]; CGAL_LOCUS3360 (fragment) [CAN1443340.1]; CGAL_LOCUS19352 (fragment) [CAN1462082.1]; CGAL_LOCUS32289 (fragment) [CAN1478261.1]; CGAL_LOCUS27786 (fragment) [CAN1470891.1]; CGAL_LOCUS27870 [CAN1470975.1]; CGAL_LOCUS3345 [CAN1443325.1]; CGAL_LOCUS3364 [CAN1443344.1]; CGAL_LOCUS3357 (fragment) [CAN1443337.1]; CGAL_LOCUS3329 [CAN1443309.1]; CGAL_LOCUS3352 (fragment) [CAN1443332.1]; CGAL_LOCUS19279 (fragment) [CAN1462009.1]; CGAL_LOCUS3353 (fragment) [CAN1443333.1]; CGAL_LOCUS3349 (fragment) [CAN1443329.1]; CGAL_LOCUS3363 [CAN1443343.1]; CGAL_LOCUS9995 [CAN1450079.1]; CGAL_LOCUS17797 (fragment) [CAN1460527.1]; CGAL_LOCUS3366 (fragment) [CAN1443346.1]; CGAL_LOCUS19278 (fragment) [CAN1462008.1]; CGAL_LOCUS3337 (fragment) [CAN1443317.1]; CGAL_LOCUS3362 [CAN1443342.1]; CGAL_LOCUS19275 (fragment) [CAN1462005.1]; CGAL_LOCUS3354 [CAN1443334.1]; CGAL_LOCUS32290 [CAN1478262.1]
GH128+GH128 (1): CGAL_LOCUS3365 (fragment) [CAN1443345.1]
GH133 (2): CGAL_LOCUS23037 (fragment) [CAN1466560.1]; CGAL_LOCUS23038 (fragment) [CAN1466561.1]
GH152 (1): CGAL_LOCUS9859 [CAN1449943.1]
GHnc (9): CGAL_LOCUS27651 [CAN1470756.1]; CGAL_LOCUS6956 [CAN1447040.1]; CGAL_LOCUS3275 [CAN1443255.1]; CGAL_LOCUS16825 [CAN1459555.1]; CGAL_LOCUS14314 [CAN1457044.1]; CGAL_LOCUS16824 [CAN1459554.1]; CGAL_LOCUS35653 (fragment) [CAN1481625.1]; CGAL_LOCUS10410 [CAN1451743.1]; CGAL_LOCUS6690 [CAN1446774.1]
GT1 (2): CGAL_LOCUS10460 (fragment) [CAN1451843.1]; CGAL_LOCUS22542 [CAN1465848.1]
GT2 (16): CGAL_LOCUS15066 (fragment) [CAN1457796.1]; CGAL_LOCUS18823 (fragment) [CAN1461553.1]; CGAL_LOCUS15918 [CAN1458648.1]; CGAL_LOCUS15803 [CAN1458533.1]; CGAL_LOCUS16635 [CAN1459365.1]; CGAL_LOCUS3724 (fragment) [CAN1443704.1]; CGAL_LOCUS18820 [CAN1461550.1]; CGAL_LOCUS4976 [CAN1444956.1]; CGAL_LOCUS16391 [CAN1459121.1]; CGAL_LOCUS16745 [CAN1459475.1]; CGAL_LOCUS3683 [CAN1443663.1]; CGAL_LOCUS16429 (fragment) [CAN1459159.1]; CGAL_LOCUS10301 [CAN1450385.1]; CGAL_LOCUS15622 [CAN1458352.1]; CGAL_LOCUS30523 (fragment) [CAN1476495.1]; CGAL_LOCUS16632 [CAN1459362.1]
GT3 (1): CGAL_LOCUS33189 (fragment) [CAN1479161.1]
GT4 (6): CGAL_LOCUS11421 (fragment) [CAN1453765.1]; CGAL_LOCUS29845 [CAN1475011.1]; CGAL_LOCUS22906 (fragment) [CAN1466429.1]; CGAL_LOCUS31251 (fragment) [CAN1477223.1]; CGAL_LOCUS2586 (fragment) [CAN1442566.1]; CGAL_LOCUS11399 (fragment) [CAN1453721.1]
GT7 (26): CGAL_LOCUS3590 (fragment) [CAN1443570.1]; CGAL_LOCUS24611 (fragment) [CAN1467806.1]; CGAL_LOCUS14938 [CAN1457668.1]; CGAL_LOCUS16189 [CAN1458919.1]; CGAL_LOCUS24720 [CAN1467915.1]; CGAL_LOCUS26514 (fragment) [CAN1469619.1]; CGAL_LOCUS23969 (fragment) [CAN1467492.1]; CGAL_LOCUS24612 (fragment) [CAN1467807.1]; CGAL_LOCUS21952 [CAN1464668.1]; CGAL_LOCUS19265 [CAN1461995.1]; CGAL_LOCUS24609 [CAN1467804.1]; CGAL_LOCUS33815 [CAN1479787.1]; CGAL_LOCUS26403 (fragment) [CAN1469598.1]; CGAL_LOCUS25791 (fragment) [CAN1468986.1]; CGAL_LOCUS23987 (fragment) [CAN1467510.1]; CGAL_LOCUS19651 (fragment) [CAN1462381.1]; CGAL_LOCUS30403 (fragment) [CAN1476375.1]; CGAL_LOCUS24718 [CAN1467913.1]; CGAL_LOCUS23983 (fragment) [CAN1467506.1]; CGAL_LOCUS8218 (fragment) [CAN1448302.1]; CGAL_LOCUS34437 (fragment) [CAN1480409.1]; CGAL_LOCUS14937 [CAN1457667.1]; CGAL_LOCUS23972 (fragment) [CAN1467495.1]; CGAL_LOCUS5473 (fragment) [CAN1445453.1]; CGAL_LOCUS26540 (fragment) [CAN1469645.1]; CGAL_LOCUS24721 (fragment) [CAN1467916.1]
GT8 (3): CGAL_LOCUS36002 (fragment) [CAN1481974.1]; CGAL_LOCUS29917 [CAN1475155.1]; CGAL_LOCUS28507 (fragment) [CAN1472335.1]
GT8+GT49 (1): CGAL_LOCUS33264 [CAN1479236.1]
GT10 (33): CGAL_LOCUS1812 [CAN1441792.1]; CGAL_LOCUS16637 [CAN1459367.1]; CGAL_LOCUS16644 [CAN1459374.1]; CGAL_LOCUS10464 [CAN1451851.1]; CGAL_LOCUS35088 (fragment) [CAN1481060.1]; CGAL_LOCUS32734 (fragment) [CAN1478706.1]; CGAL_LOCUS35087 [CAN1481059.1]; CGAL_LOCUS2635 [CAN1442615.1]; CGAL_LOCUS35086 [CAN1481058.1]; CGAL_LOCUS16866 [CAN1459596.1]; CGAL_LOCUS489 [CAN1440469.1]; CGAL_LOCUS32733 (fragment) [CAN1478705.1]; CGAL_LOCUS16712 [CAN1459442.1]; CGAL_LOCUS35090 (fragment) [CAN1481062.1]; CGAL_LOCUS35097 [CAN1481069.1]; CGAL_LOCUS34416 (fragment) [CAN1480388.1]; CGAL_LOCUS35092 [CAN1481064.1]; CGAL_LOCUS24686 (fragment) [CAN1467881.1]; CGAL_LOCUS35083 [CAN1481055.1]; CGAL_LOCUS35093 (fragment) [CAN1481065.1]; CGAL_LOCUS19386 [CAN1462116.1]; CGAL_LOCUS35089 (fragment) [CAN1481061.1]; CGAL_LOCUS35751 [CAN1481723.1]; CGAL_LOCUS17513 (fragment) [CAN1460243.1]; CGAL_LOCUS35091 (fragment) [CAN1481063.1]; CGAL_LOCUS3104 [CAN1443084.1]; CGAL_LOCUS35084 (fragment) [CAN1481056.1]; CGAL_LOCUS35096 [CAN1481068.1]; CGAL_LOCUS35095 (fragment) [CAN1481067.1]; CGAL_LOCUS15763 [CAN1458493.1]; CGAL_LOCUS35760 [CAN1481732.1]; CGAL_LOCUS30411 [CAN1476383.1]; CGAL_LOCUS8051 [CAN1448135.1]
GT11 (2): CGAL_LOCUS31206 [CAN1477178.1]; CGAL_LOCUS31207 [CAN1477179.1]
GT13 (2): CGAL_LOCUS4158 [CAN1444138.1]; CGAL_LOCUS15693 [CAN1458423.1]
GT14 (28): CGAL_LOCUS10801 (fragment) [CAN1452525.1]; CGAL_LOCUS2780 (fragment) [CAN1442760.1]; CGAL_LOCUS2777 [CAN1442757.1]; CGAL_LOCUS1270 [CAN1441250.1]; CGAL_LOCUS24819 [CAN1468014.1]; CGAL_LOCUS19044 [CAN1461774.1]; CGAL_LOCUS19041 [CAN1461771.1]; CGAL_LOCUS31843 [CAN1477815.1]; CGAL_LOCUS29562 (fragment) [CAN1474445.1]; CGAL_LOCUS10802 (fragment) [CAN1452527.1]; CGAL_LOCUS19049 (fragment) [CAN1461779.1]; CGAL_LOCUS7199 (fragment) [CAN1447283.1]; CGAL_LOCUS18431 [CAN1461161.1]; CGAL_LOCUS19048 [CAN1461778.1]; CGAL_LOCUS4788 (fragment) [CAN1444768.1]; CGAL_LOCUS19046 [CAN1461776.1]; CGAL_LOCUS1273 [CAN1441253.1]; CGAL_LOCUS31439 (fragment) [CAN1477411.1]; CGAL_LOCUS31442 [CAN1477414.1]; CGAL_LOCUS19047 (fragment) [CAN1461777.1]; CGAL_LOCUS7384 (fragment) [CAN1447468.1]; CGAL_LOCUS31441 (fragment) [CAN1477413.1]; CGAL_LOCUS29563 [CAN1474447.1]; CGAL_LOCUS19045 [CAN1461775.1]; CGAL_LOCUS19701 (fragment) [CAN1462431.1]; CGAL_LOCUS19702 [CAN1462432.1]; CGAL_LOCUS2449 [CAN1442429.1]; CGAL_LOCUS31812 (fragment) [CAN1477784.1]
GT14+GT14 (1): CGAL_LOCUS1272 (fragment) [CAN1441252.1]
GT16 (1): CGAL_LOCUS27297 (fragment) [CAN1470402.1]
GT21 (3): CGAL_LOCUS15147 (fragment) [CAN1457877.1]; CGAL_LOCUS22729 [CAN1466222.1]; CGAL_LOCUS2186 [CAN1442166.1]
GT22 (4): CGAL_LOCUS35207 [CAN1481179.1]; CGAL_LOCUS22932 [CAN1466455.1]; CGAL_LOCUS4202 (fragment) [CAN1444182.1]; CGAL_LOCUS36059 [CAN1482031.1]
GT23 (19): CGAL_LOCUS8604 [CAN1448688.1]; CGAL_LOCUS5915 [CAN1445895.1]; CGAL_LOCUS28338 (fragment) [CAN1471443.1]; CGAL_LOCUS8614 (fragment) [CAN1448698.1]; CGAL_LOCUS28339 (fragment) [CAN1471444.1]; CGAL_LOCUS5633 [CAN1445613.1]; CGAL_LOCUS8618 (fragment) [CAN1448702.1]; CGAL_LOCUS7350 [CAN1447434.1]; CGAL_LOCUS8613 [CAN1448697.1]; CGAL_LOCUS7349 (fragment) [CAN1447433.1]; CGAL_LOCUS9696 (fragment) [CAN1449780.1]; CGAL_LOCUS7347 [CAN1447431.1]; CGAL_LOCUS7348 [CAN1447432.1]; CGAL_LOCUS5823 (fragment) [CAN1445803.1]; CGAL_LOCUS5916 (fragment) [CAN1445896.1]; CGAL_LOCUS8615 (fragment) [CAN1448699.1]; CGAL_LOCUS5821 (fragment) [CAN1445801.1]; CGAL_LOCUS5631 [CAN1445611.1]; CGAL_LOCUS5822 [CAN1445802.1]
GT25 (1): CGAL_LOCUS7194 [CAN1447278.1]
GT27 (7): CGAL_LOCUS2598 [CAN1442578.1]; CGAL_LOCUS14425 [CAN1457155.1]; CGAL_LOCUS11023 [CAN1452969.1]; CGAL_LOCUS14803 [CAN1457533.1]; CGAL_LOCUS11786 (fragment) [CAN1454495.1]; CGAL_LOCUS9331 [CAN1449415.1]; CGAL_LOCUS26187 (fragment) [CAN1469382.1]
GT27+CBM13 (8): CGAL_LOCUS8875 [CAN1448959.1]; CGAL_LOCUS11179 [CAN1453281.1]; CGAL_LOCUS11627 [CAN1454177.1]; CGAL_LOCUS31296 [CAN1477268.1]; CGAL_LOCUS10567 (fragment) [CAN1452057.1]; CGAL_LOCUS11742 [CAN1454407.1]; CGAL_LOCUS5396 [CAN1445376.1]; CGAL_LOCUS13450 (fragment) [CAN1456180.1]
GT31 (28): CGAL_LOCUS6405 (fragment) [CAN1446489.1]; CGAL_LOCUS27317 (fragment) [CAN1470422.1]; CGAL_LOCUS30406 [CAN1476378.1]; CGAL_LOCUS12665 [CAN1455395.1]; CGAL_LOCUS25231 [CAN1468426.1]; CGAL_LOCUS35745 [CAN1481717.1]; CGAL_LOCUS10748 [CAN1452419.1]; CGAL_LOCUS19688 [CAN1462418.1]; CGAL_LOCUS7941 (fragment) [CAN1448025.1]; CGAL_LOCUS15012 (fragment) [CAN1457742.1]; CGAL_LOCUS6988 (fragment) [CAN1447072.1]; CGAL_LOCUS6806 (fragment) [CAN1446890.1]; CGAL_LOCUS28774 (fragment) [CAN1472869.1]; CGAL_LOCUS2120 [CAN1442100.1]; CGAL_LOCUS17771 [CAN1460501.1]; CGAL_LOCUS30376 [CAN1476073.1]; CGAL_LOCUS6567 (fragment) [CAN1446651.1]; CGAL_LOCUS11105 (fragment) [CAN1453133.1]; CGAL_LOCUS28795 [CAN1472911.1]; CGAL_LOCUS6404 (fragment) [CAN1446488.1]; CGAL_LOCUS30374 (fragment) [CAN1476069.1]; CGAL_LOCUS25411 [CAN1468606.1]; CGAL_LOCUS13203 [CAN1455933.1]; CGAL_LOCUS30760 [CAN1476732.1]; CGAL_LOCUS6987 [CAN1447071.1]; CGAL_LOCUS35898 [CAN1481870.1]; CGAL_LOCUS30005 (fragment) [CAN1475331.1]; CGAL_LOCUS14399 [CAN1457129.1]
GT31+GT7 (1): CGAL_LOCUS10600 [CAN1452123.1]
GT32 (17): CGAL_LOCUS28147 [CAN1471252.1]; CGAL_LOCUS10708 [CAN1452339.1]; CGAL_LOCUS13437 [CAN1456167.1]; CGAL_LOCUS15517 (fragment) [CAN1458247.1]; CGAL_LOCUS10131 [CAN1450215.1]; CGAL_LOCUS1701 [CAN1441681.1]; CGAL_LOCUS29930 (fragment) [CAN1475181.1]; CGAL_LOCUS29931 [CAN1475183.1]; CGAL_LOCUS31266 (fragment) [CAN1477238.1]; CGAL_LOCUS30757 [CAN1476729.1]; CGAL_LOCUS1697 (fragment) [CAN1441677.1]; CGAL_LOCUS28148 [CAN1471253.1]; CGAL_LOCUS12759 [CAN1455489.1]; CGAL_LOCUS30758 [CAN1476730.1]; CGAL_LOCUS15516 (fragment) [CAN1458246.1]; CGAL_LOCUS30756 [CAN1476728.1]; CGAL_LOCUS13204 (fragment) [CAN1455934.1]
GT32+GT32 (4): CGAL_LOCUS35908 [CAN1481880.1]; CGAL_LOCUS13441 [CAN1456171.1]; CGAL_LOCUS35899 (fragment) [CAN1481871.1]; CGAL_LOCUS12758 [CAN1455488.1]
GT33 (3): CGAL_LOCUS18116 (fragment) [CAN1460846.1]; CGAL_LOCUS18115 (fragment) [CAN1460845.1]; CGAL_LOCUS18113 (fragment) [CAN1460843.1]
GT35 (2): CGAL_LOCUS13472 (fragment) [CAN1456202.1]; CGAL_LOCUS13473 (fragment) [CAN1456203.1]
GT39 (2): CGAL_LOCUS9544 (fragment) [CAN1449628.1]; CGAL_LOCUS8009 (fragment) [CAN1448093.1]
GT41 (2): CGAL_LOCUS30561 [CAN1476533.1]; CGAL_LOCUS30560 [CAN1476532.1]
GT43 (8): CGAL_LOCUS13104 (fragment) [CAN1455834.1]; CGAL_LOCUS8794 (fragment) [CAN1448878.1]; CGAL_LOCUS30418 [CAN1476390.1]; CGAL_LOCUS9788 (fragment) [CAN1449872.1]; CGAL_LOCUS26505 (fragment) [CAN1469610.1]; CGAL_LOCUS3591 (fragment) [CAN1443571.1]; CGAL_LOCUS5471 (fragment) [CAN1445451.1]; CGAL_LOCUS26379 (fragment) [CAN1469574.1]
GT47 (1): CGAL_LOCUS5981 [CAN1445961.1]
GT47+GT64 (1): CGAL_LOCUS6265 (fragment) [CAN1446349.1]
GT47+GT64+GT64+GT64 (1): CGAL_LOCUS5982 (fragment) [CAN1445962.1]
GT49 (1): CGAL_LOCUS11844 (fragment) [CAN1454574.1]
GT50 (1): CGAL_LOCUS1547 [CAN1441527.1]
GT54 (2): CGAL_LOCUS32955 (fragment) [CAN1478927.1]; CGAL_LOCUS32960 (fragment) [CAN1478932.1]
GT54+CBM94 (5): CGAL_LOCUS33709 [CAN1479681.1]; CGAL_LOCUS31903 [CAN1477875.1]; CGAL_LOCUS32961 [CAN1478933.1]; CGAL_LOCUS32954 [CAN1478926.1]; CGAL_LOCUS33153 [CAN1479125.1]
GT54+CBM94+GT54+CBM94 (1): CGAL_LOCUS33154 (fragment) [CAN1479126.1]
GT57 (2): CGAL_LOCUS31890 [CAN1477862.1]; CGAL_LOCUS22237 [CAN1465238.1]
GT58 (2): CGAL_LOCUS29798 (fragment) [CAN1474917.1]; CGAL_LOCUS29799 (fragment) [CAN1474919.1]
GT59 (1): CGAL_LOCUS5148 (fragment) [CAN1445128.1]
GT61 (1): CGAL_LOCUS4868 (fragment) [CAN1444848.1]
GT62 (3): CGAL_LOCUS34595 [CAN1480567.1]; CGAL_LOCUS1401 [CAN1441381.1]; CGAL_LOCUS11270 [CAN1453463.1]
GT64 (1): CGAL_LOCUS5983 (fragment) [CAN1445963.1]
GT65 (1): CGAL_LOCUS8154 [CAN1448238.1]
GT66 (2): CGAL_LOCUS6670 [CAN1446754.1]; CGAL_LOCUS12924 [CAN1455654.1]
GT76 (1): CGAL_LOCUS33583 (fragment) [CAN1479555.1]
GT77 (11): CGAL_LOCUS16947 (fragment) [CAN1459677.1]; CGAL_LOCUS35606 [CAN1481578.1]; CGAL_LOCUS15715 [CAN1458445.1]; CGAL_LOCUS13572 [CAN1456302.1]; CGAL_LOCUS15829 [CAN1458559.1]; CGAL_LOCUS12729 [CAN1455459.1]; CGAL_LOCUS16994 (fragment) [CAN1459724.1]; CGAL_LOCUS16948 [CAN1459678.1]; CGAL_LOCUS27571 (fragment) [CAN1470676.1]; CGAL_LOCUS15818 [CAN1458548.1]; CGAL_LOCUS16949 (fragment) [CAN1459679.1]
GT90 (1): CGAL_LOCUS4848 (fragment) [CAN1444828.1]
GT92 (24): CGAL_LOCUS350 [CAN1440330.1]; CGAL_LOCUS15899 [CAN1458629.1]; CGAL_LOCUS7635 [CAN1447719.1]; CGAL_LOCUS6872 [CAN1446956.1]; CGAL_LOCUS11843 [CAN1454573.1]; CGAL_LOCUS285 [CAN1440265.1]; CGAL_LOCUS27027 [CAN1470132.1]; CGAL_LOCUS5246 [CAN1445226.1]; CGAL_LOCUS6871 [CAN1446955.1]; CGAL_LOCUS284 [CAN1440264.1]; CGAL_LOCUS10284 [CAN1450368.1]; CGAL_LOCUS280 [CAN1440260.1]; CGAL_LOCUS26743 [CAN1469848.1]; CGAL_LOCUS283 [CAN1440263.1]; CGAL_LOCUS24662 [CAN1467857.1]; CGAL_LOCUS3597 [CAN1443577.1]; CGAL_LOCUS24434 [CAN1467629.1]; CGAL_LOCUS24432 (fragment) [CAN1467627.1]; CGAL_LOCUS10283 [CAN1450367.1]; CGAL_LOCUS282 [CAN1440262.1]; CGAL_LOCUS11829 [CAN1454559.1]; CGAL_LOCUS15898 [CAN1458628.1]; CGAL_LOCUS24433 (fragment) [CAN1467628.1]; CGAL_LOCUS26583 (fragment) [CAN1469688.1]
GT98 (2): CGAL_LOCUS24806 (fragment) [CAN1468001.1]; CGAL_LOCUS11202 (fragment) [CAN1453327.1]
GT105 (5): CGAL_LOCUS25038 (fragment) [CAN1468233.1]; CGAL_LOCUS24476 [CAN1467671.1]; CGAL_LOCUS24804 [CAN1467999.1]; CGAL_LOCUS25039 [CAN1468234.1]; CGAL_LOCUS35840 [CAN1481812.1]
GT109 (1): CGAL_LOCUS34260 [CAN1480232.1]
GT110 (3): CGAL_LOCUS3926 (fragment) [CAN1443906.1]; CGAL_LOCUS3931 (fragment) [CAN1443911.1]; CGAL_LOCUS3925 [CAN1443905.1]
GT139 (5): CGAL_LOCUS20028 [CAN1462758.1]; CGAL_LOCUS20029 [CAN1462759.1]; CGAL_LOCUS5140 (fragment) [CAN1445120.1]; CGAL_LOCUS34269 [CAN1480241.1]; CGAL_LOCUS4652 [CAN1444632.1]
GT139+GT139 (1): CGAL_LOCUS8800 (fragment) [CAN1448884.1]
GTnc (17): CGAL_LOCUS7482 [CAN1447566.1]; CGAL_LOCUS11943 [CAN1454673.1]; CGAL_LOCUS8030 (fragment) [CAN1448114.1]; CGAL_LOCUS24392 (fragment) [CAN1467587.1]; CGAL_LOCUS20025 (fragment) [CAN1462755.1]; CGAL_LOCUS35946 [CAN1481918.1]; CGAL_LOCUS24431 [CAN1467626.1]; CGAL_LOCUS26524 [CAN1469629.1]; CGAL_LOCUS24618 [CAN1467813.1]; CGAL_LOCUS16779 [CAN1459509.1]; CGAL_LOCUS22040 [CAN1464844.1]; CGAL_LOCUS7480 (fragment) [CAN1447564.1]; CGAL_LOCUS28585 [CAN1472491.1]; CGAL_LOCUS24381 (fragment) [CAN1467576.1]; CGAL_LOCUS24727 [CAN1467922.1]; CGAL_LOCUS906 [CAN1440886.1]; CGAL_LOCUS19672 (fragment) [CAN1462402.1]
PL14 (1): CGAL_LOCUS15796 (fragment) [CAN1458526.1]
CE9 (1): CGAL_LOCUS30971 [CAN1476943.1]
CE20 (9): CGAL_LOCUS25660 [CAN1468855.1]; CGAL_LOCUS2135 [CAN1442115.1]; CGAL_LOCUS24355 (fragment) [CAN1467550.1]; CGAL_LOCUS26174 [CAN1469369.1]; CGAL_LOCUS24356 (fragment) [CAN1467551.1]; CGAL_LOCUS24357 [CAN1467552.1]; CGAL_LOCUS24354 [CAN1467549.1]; CGAL_LOCUS26176 [CAN1469371.1]; CGAL_LOCUS25553 [CAN1468748.1]
CE20+CE20 (1): CGAL_LOCUS33589 [CAN1479561.1]
AA1 (6): CGAL_LOCUS4439 [CAN1444419.1]; CGAL_LOCUS4524 [CAN1444504.1]; CGAL_LOCUS30987 (fragment) [CAN1476959.1]; CGAL_LOCUS254 (fragment) [CAN1440234.1]; CGAL_LOCUS5776 (fragment) [CAN1445756.1]; CGAL_LOCUS12463 [CAN1455193.1]
AA3 (11): CGAL_LOCUS15001 [CAN1457731.1]; CGAL_LOCUS8522 (fragment) [CAN1448606.1]; CGAL_LOCUS15005 (fragment) [CAN1457735.1]; CGAL_LOCUS35816 [CAN1481788.1]; CGAL_LOCUS23366 [CAN1466889.1]; CGAL_LOCUS25689 [CAN1468884.1]; CGAL_LOCUS15002 (fragment) [CAN1457732.1]; CGAL_LOCUS22691 [CAN1466146.1]; CGAL_LOCUS8518 (fragment) [CAN1448602.1]; CGAL_LOCUS9830 (fragment) [CAN1449914.1]; CGAL_LOCUS25653 (fragment) [CAN1468848.1]
AA15 (23): CGAL_LOCUS15453 [CAN1458183.1]; CGAL_LOCUS15690 [CAN1458420.1]; CGAL_LOCUS29055 (fragment) [CAN1473431.1]; CGAL_LOCUS2099 (fragment) [CAN1442079.1]; CGAL_LOCUS30246 [CAN1475813.1]; CGAL_LOCUS19323 [CAN1462053.1]; CGAL_LOCUS28565 [CAN1472451.1]; CGAL_LOCUS2097 [CAN1442077.1]; CGAL_LOCUS6088 [CAN1446068.1]; CGAL_LOCUS28549 [CAN1472419.1]; CGAL_LOCUS6089 (fragment) [CAN1446069.1]; CGAL_LOCUS29054 [CAN1473429.1]; CGAL_LOCUS15672 [CAN1458402.1]; CGAL_LOCUS2742 (fragment) [CAN1442722.1]; CGAL_LOCUS15744 (fragment) [CAN1458474.1]; CGAL_LOCUS6091 [CAN1446071.1]; CGAL_LOCUS30245 [CAN1475811.1]; CGAL_LOCUS15456 [CAN1458186.1]; CGAL_LOCUS15761 [CAN1458491.1]; CGAL_LOCUS15769 [CAN1458499.1]; CGAL_LOCUS6092 (fragment) [CAN1446072.1]; CGAL_LOCUS6090 (fragment) [CAN1446070.1]; CGAL_LOCUS15398 (fragment) [CAN1458128.1]
AA15+CBM24+CBM24 (2): CGAL_LOCUS15454 [CAN1458184.1]; CGAL_LOCUS15452 [CAN1458182.1]
CBM2+GH9 (5): CGAL_LOCUS30068 [CAN1475457.1]; CGAL_LOCUS30269 [CAN1475859.1]; CGAL_LOCUS29893 [CAN1475107.1]; CGAL_LOCUS29898 [CAN1475117.1]; CGAL_LOCUS29684 [CAN1474689.1]
CBM14+CBM14 (1): CGAL_LOCUS2095 [CAN1442075.1]
CBM20 (2): CGAL_LOCUS22125 [CAN1465014.1]; CGAL_LOCUS8256 [CAN1448340.1]
CBM21 (1): CGAL_LOCUS28248 [CAN1471353.1]
CBM22+GH10 (5): CGAL_LOCUS574 [CAN1440554.1]; CGAL_LOCUS573 [CAN1440553.1]; CGAL_LOCUS814 [CAN1440794.1]; CGAL_LOCUS26045 [CAN1469240.1]; CGAL_LOCUS7519 [CAN1447603.1]
CBM22+GH10+CBM22 (1): CGAL_LOCUS437 [CAN1440417.1]
CBM39+GH16 (2): CGAL_LOCUS2914 [CAN1442894.1]; CGAL_LOCUS8346 (fragment) [CAN1448430.1]
CBM47 (51): CGAL_LOCUS16042 [CAN1458772.1]; CGAL_LOCUS16340 [CAN1459070.1]; CGAL_LOCUS7140 [CAN1447224.1]; CGAL_LOCUS16342 [CAN1459072.1]; CGAL_LOCUS2797 (fragment) [CAN1442777.1]; CGAL_LOCUS32067 [CAN1478039.1]; CGAL_LOCUS22036 [CAN1464836.1]; CGAL_LOCUS16297 [CAN1459027.1]; CGAL_LOCUS2069 (fragment) [CAN1442049.1]; CGAL_LOCUS23383 [CAN1466906.1]; CGAL_LOCUS28828 [CAN1472977.1]; CGAL_LOCUS8636 [CAN1448720.1]; CGAL_LOCUS17865 [CAN1460595.1]; CGAL_LOCUS28775 [CAN1472871.1]; CGAL_LOCUS17864 [CAN1460594.1]; CGAL_LOCUS35738 (fragment) [CAN1481710.1]; CGAL_LOCUS32221 [CAN1478193.1]; CGAL_LOCUS32975 [CAN1478947.1]; CGAL_LOCUS30248 (fragment) [CAN1475817.1]; CGAL_LOCUS30890 [CAN1476862.1]; CGAL_LOCUS28627 [CAN1472575.1]; CGAL_LOCUS17866 (fragment) [CAN1460596.1]; CGAL_LOCUS36168 [CAN1482140.1]; CGAL_LOCUS16039 [CAN1458769.1]; CGAL_LOCUS17868 [CAN1460598.1]; CGAL_LOCUS32367 [CAN1478339.1]; CGAL_LOCUS28855 [CAN1473031.1]; CGAL_LOCUS28779 [CAN1472879.1]; CGAL_LOCUS6957 [CAN1447041.1]; CGAL_LOCUS28660 [CAN1472641.1]; CGAL_LOCUS16034 [CAN1458764.1]; CGAL_LOCUS32063 [CAN1478035.1]; CGAL_LOCUS36102 [CAN1482074.1]; CGAL_LOCUS2756 [CAN1442736.1]; CGAL_LOCUS35073 (fragment) [CAN1481045.1]; CGAL_LOCUS35725 [CAN1481697.1]; CGAL_LOCUS6056 (fragment) [CAN1446036.1]; CGAL_LOCUS16002 (fragment) [CAN1458732.1]; CGAL_LOCUS16025 [CAN1458755.1]; CGAL_LOCUS16036 [CAN1458766.1]; CGAL_LOCUS28839 [CAN1472999.1]; CGAL_LOCUS32288 [CAN1478260.1]; CGAL_LOCUS35447 (fragment) [CAN1481419.1]; CGAL_LOCUS16341 [CAN1459071.1]; CGAL_LOCUS4022 [CAN1444002.1]; CGAL_LOCUS32457 [CAN1478429.1]; CGAL_LOCUS16027 [CAN1458757.1]; CGAL_LOCUS28780 [CAN1472881.1]; CGAL_LOCUS30891 (fragment) [CAN1476863.1]; CGAL_LOCUS3622 [CAN1443602.1]; CGAL_LOCUS28845 [CAN1473011.1]
CBM47+CBM47 (17): CGAL_LOCUS30449 [CAN1476421.1]; CGAL_LOCUS11739 [CAN1454401.1]; CGAL_LOCUS33987 [CAN1479959.1]; CGAL_LOCUS15013 [CAN1457743.1]; CGAL_LOCUS22035 [CAN1464834.1]; CGAL_LOCUS5515 [CAN1445495.1]; CGAL_LOCUS15011 [CAN1457741.1]; CGAL_LOCUS25322 [CAN1468517.1]; CGAL_LOCUS12127 [CAN1454857.1]; CGAL_LOCUS23390 [CAN1466913.1]; CGAL_LOCUS35731 (fragment) [CAN1481703.1]; CGAL_LOCUS25325 (fragment) [CAN1468520.1]; CGAL_LOCUS2246 (fragment) [CAN1442226.1]; CGAL_LOCUS32361 (fragment) [CAN1478333.1]; CGAL_LOCUS32633 [CAN1478605.1]; CGAL_LOCUS30983 (fragment) [CAN1476955.1]; CGAL_LOCUS12125 [CAN1454855.1]
CBM47+CBM47+CBM47 (8): CGAL_LOCUS25323 (fragment) [CAN1468518.1]; CGAL_LOCUS31462 [CAN1477434.1]; CGAL_LOCUS15014 [CAN1457744.1]; CGAL_LOCUS16734 (fragment) [CAN1459464.1]; CGAL_LOCUS7081 [CAN1447165.1]; CGAL_LOCUS16735 [CAN1459465.1]; CGAL_LOCUS23653 [CAN1467176.1]; CGAL_LOCUS30889 [CAN1476861.1]
CBM47+CBM47+CBM47+CBM47 (2): CGAL_LOCUS21887 [CAN1464538.1]; CGAL_LOCUS25319 [CAN1468514.1]
CBM48 (2): CGAL_LOCUS9747 [CAN1449831.1]; CGAL_LOCUS13662 (fragment) [CAN1456392.1]
CBM48+GH13 (1): CGAL_LOCUS33277 (fragment) [CAN1479249.1]
CBM50 (2): CGAL_LOCUS15507 [CAN1458237.1]; CGAL_LOCUS5750 [CAN1445730.1]
CBM57 (1): CGAL_LOCUS3233 [CAN1443213.1]
CBMnc (1): CGAL_LOCUS11188 [CAN1453299.1]
CBMnc+CBM47 (1): CGAL_LOCUS12123 [CAN1454853.1]
CBMnc+GH9 (1): CGAL_LOCUS29919 [CAN1475159.1]